Organism: Stakelama tenebrarum. Proteins placed by automatic annotation (unreviewed entries).

Sub-pathway: phosphatidylethanolamine from CDP-diacylglycerol
Step 2 of 2: phosphatidylserine decarboxylase (EC 4.1.1.65). Genes: psd (G5C33_11135, A0A6G6Y5P5)
  a 1,2-diacyl-sn-glycero-3-phospho-L-serine + H(+) = a 1,2-diacyl-sn-glycero-3-phosphoethanolamine + CO2 [RHEA:20828]

Pathway: phosphatidylethanolamine biosynthesis (phospholipid metabolism) in Stakelama tenebrarum.
